Type II secretion/Type IV pili in Algoriphagus sanaruensis M8-2

Genome GCF_001593605.1 (Bacteroidota); 1 of 27 orthologous groups present.

- PilF, Type IV pilus assembly pilotin PilF, contains TPR repeats (COG3063): AO498_RS02150 (WP_067543140.1, 402 aa), AO498_RS11710 (WP_067547746.1, 202 aa), AO498_RS12500 (WP_148660234.1, 609 aa)
Not found in this genome: EpsS (COG6003), FimT (COG4970), GspC (COG3031), GspD (COG1450), GspE (COG2804), GspF (COG1459), GspL (COG4972), GspM (COG3166), GspN (COG6001), GspO (COG1989), GspO (COG2165), GspS (COG6002), ComE (COG4796), PulJ (COG4795), PilO (COG3167), FimV (COG3170), PilA (COG4969), PilE (COG4968), PilJ (COG6004), PilT (COG2805), PilV (COG4967), PilW (COG4966), PilX (COG4726), PilY1 (COG3419), PilX2 (COG6006), PilY2 (COG6005)
